# Other types of O-glycan biosynthesis - Corynebacterium doosanense
KEGG pathway cdo00514
Organism: Corynebacterium doosanense (Prokaryotes > Bacteria > Actinomycetota > Corynebacterium)
Projected from a reference pathway through KEGG orthologs, so not all of it need apply to this organism.
Class: Metabolism > Glycan biosynthesis and metabolism

[Reactions]
Dolichyl phosphate D-mannose + [Protein]-L-serine <=> Dolichyl phosphate + G13027 (R07620, EC 2.4.1.109). Catalysed by dolichyl-phosphate-mannose-protein mannosyltransferase: CDOO_04405.
